A KEGG organism pathway
Organism: Candidatus Blochmanniella chromaiodes (Prokaryotes > Bacteria > Enterobacteria > Blochmanniella)
Genes are placed on KEGG's reference pathway by orthology. The organism may not use every step.

Reactions:
- Glycine => L-Serine. 5,10-Methylenetetrahydrofolate + Glycine + H2O <=> Tetrahydrofolate + L-Serine (R00945, EC 2.1.2.1). Catalysed by glycine hydroxymethyltransferase: glyA (BCHRO640_571).
- Glycine => Ammonia. Glycine + Tetrahydrofolate + NAD+ <=> 5,10-Methylenetetrahydrofolate + Ammonia + CO2 + NADH + H+ (R01221, EC 1.4.1.27). Catalysed by dihydrolipoyl dehydrogenase: lpdA (BCHRO640_157).
- L-Glutamate => L-Glutamine. ATP + L-Glutamate + Ammonia <=> ADP + Orthophosphate + L-Glutamine (R00253, EC 6.3.1.2). Catalysed by glutamine synthetase: glnA (BCHRO640_666).

Name of this pathway: Glyoxylate and dicarboxylate metabolism - Candidatus Blochmanniella chromaiodes
KEGG pathway bchr00630
Class: Metabolism > Carbohydrate metabolism
